Myo-inositol degradation into acetyl-CoA in Salinicoccus kekensis

Class: Polyol metabolism. Proteins placed by automatic annotation (unreviewed entries).

Sub-pathway: acetyl-CoA from myo-inositol
Step 7 of 7: methylmalonate-semialdehyde dehydrogenase (CoA acylating) (EC 1.2.1.27). Genes: iolA (SAMN05878391_1103, A0A285UH88)
  2-methyl-3-oxopropanoate + NAD(+) + CoA + H2O = propanoyl-CoA + hydrogencarbonate + NADH + H(+) [RHEA:20804]
  3-oxopropanoate + NAD(+) + CoA + H2O = hydrogencarbonate + acetyl-CoA + NADH + H(+) [RHEA:76615]
Step 7 of 7: methylmalonate-semialdehyde dehydrogenase (CoA acylating) (EC 1.2.1.27). Genes: iolA (SAMN05878391_2074, A0A285UP92)
  3-oxopropanoate + NAD(+) + CoA + H2O = hydrogencarbonate + acetyl-CoA + NADH + H(+) [RHEA:76615]
  2-methyl-3-oxopropanoate + NAD(+) + CoA + H2O = propanoyl-CoA + hydrogencarbonate + NADH + H(+) [RHEA:20804]
